N-acetylneuraminate degradation in Petropleomorpha daqingensis

Class: Amino-sugar metabolism. Proteins placed by automatic annotation (unreviewed entries).

Sub-pathway: D-fructose 6-phosphate from N-acetylneuraminate
Step 5 of 5: glucosamine-6-phosphate deaminase (EC 3.5.99.6). Genes: nagB (GGQ55_003197, A0A853CJ40)
  alpha-D-glucosamine 6-phosphate + H2O = beta-D-fructose 6-phosphate + NH4(+) [RHEA:12172]
